Biosynthesis of siderophore group nonribosomal peptides - Xanthomonas translucens pv. undulosa
KEGG pathway xtn01053
Organism: Xanthomonas translucens pv. undulosa (Prokaryotes > Bacteria > other Gammaproteobacteria > Xanthomonas)
The steps and any description are KEGG's general ones. This genome's genes are matched to them by orthology.
Class: Metabolism > Metabolism of terpenoids and polyketides

[Reactions]
- 2,3-Dihydroxybenzoate => Enterochelin. 6 ATP + 3 2,3-Dihydroxybenzoate + 3 L-Serine <=> Enterochelin + 6 AMP + 6 Diphosphate (R07644, EC 6.3.2.14). Catalysed by enterobactin synthetase component D / holo-[acyl-carrier protein] synthase: FD63_11445; L-serine---[L-seryl-carrier protein] ligase: FD63_01805.
